Organism: Wenzhouxiangella sediminis. Proteins placed by automatic annotation (unreviewed entries).

Sub-pathway: prephenate from chorismate
Step 1 of 1: chorismate mutase (EC 5.4.99.5); prephenate dehydratase (EC 4.2.1.51). Genes: DZC52_06280 (A0A3E1K9P4)
  chorismate = prephenate [RHEA:13897]
  prephenate + H(+) = 3-phenylpyruvate + CO2 + H2O [RHEA:21648]

Pathway: prephenate biosynthesis (metabolic intermediate biosynthesis) in Wenzhouxiangella sediminis.
